Organism: Digitaria exilis
Source: MapMan bin assignment (PLAZA 5.0)

Oxygen-dependent (5):
DexiUA01G0013850, Dexi6B01G0006440, Dexi7B01G0019100, DexiUA01G0024540, Dexi6A01G0007710

Oxygen-independent (2):
Dexi3B01G0029100 Dexi3A01G0028230

MapMan bin: Coenzyme metabolism > tetrapyrrol biosynthesis > protoporphyrin IX formation > coproporphyrinogen III oxidase activities
Identifier: 7.12.4.2
Parent bin: Coenzyme metabolism > tetrapyrrol biosynthesis > protoporphyrin IX formation
Child terms with annotated genes: Coenzyme metabolism > tetrapyrrol biosynthesis > protoporphyrin IX formation > coproporphyrinogen III oxidase activities > oxygen-dependent coproporphyrinogen III oxidase (HemF) (5); Coenzyme metabolism > tetrapyrrol biosynthesis > protoporphyrin IX formation > coproporphyrinogen III oxidase activities > oxygen-independent coproporphyrinogen III oxidase (HemN) (2)
